L-proline biosynthesis in Winogradskyella arenosi

Class: Amino-acid biosynthesis. Proteins placed by automatic annotation (unreviewed entries).

Sub-pathway: L-glutamate 5-semialdehyde from L-glutamate
Step 1 of 2: glutamate 5-kinase (EC 2.7.2.11). Genes: proB (DFQ08_105126, A0A368ZCL7)
  L-glutamate + ATP = L-glutamyl 5-phosphate + ADP [RHEA:14877]
Step 2 of 2: glutamate-5-semialdehyde dehydrogenase (EC 1.2.1.41). Genes: proA (DFQ08_105127, A0A368ZBJ9)
  L-glutamate 5-semialdehyde + phosphate + NADP(+) = L-glutamyl 5-phosphate + NADPH + H(+) [RHEA:19541]

Sub-pathway: L-proline from L-glutamate 5-semialdehyde
Step 1 of 1: pyrroline-5-carboxylate reductase (EC 1.5.1.2). Genes: proC (DFQ08_105240, A0A368ZC16), proC (DFQ08_105125, A0A368ZDD6)
  L-proline + NADP(+) = (S)-1-pyrroline-5-carboxylate + NADPH + 2 H(+) [RHEA:14109]
  L-proline + NAD(+) = (S)-1-pyrroline-5-carboxylate + NADH + 2 H(+) [RHEA:14105]

Not placed at a step:
Other members. Genes: DFQ08_102562 (A0A368ZGC3)
